Organism: Atlantibacter hermannii NBRC 105704. Proteins placed by automatic annotation (unreviewed entries).

Sub-pathway: 5-aminolevulinate from L-glutamyl-tRNA(Glu)
Step 1 of 2: glutamyl-tRNA reductase (EC 1.2.1.70). Genes: hemA (EH105704_11_00450, H5V4Z0)
  (S)-4-amino-5-oxopentanoate + tRNA(Glu) + NADP(+) = L-glutamyl-tRNA(Glu) + NADPH + H(+) [RHEA:12344]
Step 2 of 2: glutamate-1-semialdehyde 2,1-aminomutase (EC 5.4.3.8). Genes: hemL (EH105704_09_00690, H5V4D6)
  (S)-4-amino-5-oxopentanoate = 5-aminolevulinate [RHEA:14265]

Sub-pathway: coproporphyrinogen-III from 5-aminolevulinate
Step 1 of 4: porphobilinogen synthase (EC 4.2.1.24). Genes: hemB (EH105704_10_00540, H5V4N9)
  2 5-aminolevulinate = porphobilinogen + 2 H2O + H(+) [RHEA:24064]
Step 2 of 4: hydroxymethylbilane synthase (EC 2.5.1.61). Genes: hemC (EH105704_17_00390, H5V6I0)
  4 porphobilinogen + H2O = hydroxymethylbilane + 4 NH4(+) [RHEA:13185]
Step 3 of 4: uroporphyrinogen-III synthase (EC 4.2.1.75). Genes: hemD (EH105704_17_00400, H5V6I1)
  hydroxymethylbilane = uroporphyrinogen III + H2O [RHEA:18965]
Step 4 of 4: uroporphyrinogen decarboxylase (EC 4.1.1.37). Genes: hemE (EH105704_25_00070, H5V7K7)
  uroporphyrinogen III + 4 H(+) = coproporphyrinogen III + 4 CO2 [RHEA:19865]

Sub-pathway: protoporphyrinogen-IX from coproporphyrinogen-III (AdoMet route)
Step 1 of 1: coproporphyrinogen dehydrogenase (EC 1.3.98.3). Genes: hemN (EH105704_08_00110, H5V3S5)
  coproporphyrinogen III + 2 S-adenosyl-L-methionine = protoporphyrinogen IX + 2 5'-deoxyadenosine + 2 L-methionine + 2 CO2 [RHEA:15425]

Sub-pathway: protoporphyrinogen-IX from coproporphyrinogen-III (O2 route)
Step 1 of 1: coproporphyrinogen oxidase (EC 1.3.3.3). Genes: hemF (EH105704_01_08470, H5UY54)
  coproporphyrinogen III + O2 + 2 H(+) = protoporphyrinogen IX + 2 CO2 + 2 H2O [RHEA:18257]

Sub-pathway: protoporphyrin-IX from protoporphyrinogen-IX
Step 1 of 1: protoporphyrinogen IX dehydrogenase (quinone) (EC 1.3.5.3). Genes: hemG (EH105704_37_00010, H5V840)
  protoporphyrinogen IX + 3 a quinone = protoporphyrin IX + 3 a quinol [RHEA:65032]
  protoporphyrinogen IX + 3 a menaquinone = protoporphyrin IX + 3 a menaquinol [RHEA:27409]
  protoporphyrinogen IX + 3 a ubiquinone = protoporphyrin IX + 3 a ubiquinol [RHEA:63936]

Pathway: protoporphyrin-IX biosynthesis (porphyrin-containing compound metabolism) in Atlantibacter hermannii NBRC 105704.
